L-tryptophan biosynthesis in Nocardioides marmorisolisilvae

Class: Amino-acid biosynthesis. Proteins placed by automatic annotation (unreviewed entries).

Sub-pathway: L-tryptophan from chorismate
Step 2 of 5: anthranilate phosphoribosyltransferase (EC 2.4.2.18). Genes: trpD (EFL95_08445, A0A3N0DTV2)
  N-(5-phospho-beta-D-ribosyl)anthranilate + diphosphate = 5-phospho-alpha-D-ribose 1-diphosphate + anthranilate [RHEA:11768]
Step 4 of 5: indole-3-glycerol-phosphate synthase (EC 4.1.1.48). Genes: trpC (EFL95_11980, A0A3N0DVM9)
  1-(2-carboxyphenylamino)-1-deoxy-D-ribulose 5-phosphate + H(+) = (1S,2R)-1-C-(indol-3-yl)glycerol 3-phosphate + CO2 + H2O [RHEA:23476]
Step 5 of 5: tryptophan synthase (EC 4.2.1.20). Genes: trpA (EFL95_11970, A0A3N0DVN3), trpB (EFL95_11975, A0A3N0DW02)
  (1S,2R)-1-C-(indol-3-yl)glycerol 3-phosphate + L-serine = D-glyceraldehyde 3-phosphate + L-tryptophan + H2O [RHEA:10532]
